Pathway: Pentose and glucuronate interconversions - Thermotoga maritima MSB8
KEGG pathway tmm00040
Organism: Thermotoga maritima MSB8 (Prokaryotes > Bacteria > Thermotogota > Thermotoga)
Genes are placed on KEGG's reference pathway by orthology. The organism may not use every step.
Class: Metabolism > Carbohydrate metabolism

## Glucuronate degradation, glucuronate => pyruvate + glyceraldehyde-3P (module M00061, complete in this genome)
Step 1: D-Glucuronate <=> D-Fructuronate (R01482, EC 5.3.1.12). Catalysed by glucuronate isomerase: Tmari_0061.
Step 2: D-Fructuronate <=> D-Mannonate. D-Mannonate + NAD+ <=> D-Fructuronate + NADH + H+ (R02454, EC 1.1.1.57). Catalysed by fructuronate reductase: Tmari_0065.
Step 3: D-Mannonate <=> 2-Dehydro-3-deoxy-D-gluconate. D-Mannonate <=> 2-Dehydro-3-deoxy-D-gluconate + H2O (R05606, EC 4.2.1.8). Catalysed by mannonate dehydratase: Tmari_0066.
Step 4: 2-Dehydro-3-deoxy-D-gluconate <=> 2-Dehydro-3-deoxy-6-phospho-D-gluconate. ATP + 2-Dehydro-3-deoxy-D-gluconate <=> ADP + 2-Dehydro-3-deoxy-6-phospho-D-gluconate (R01541, EC 2.7.1.45). Catalysed by 2-dehydro-3-deoxygluconokinase: Tmari_0064.
Step 5: 2-Dehydro-3-deoxy-6-phospho-D-gluconate <=> Pyruvate + D-Glyceraldehyde 3-phosphate. 2-Dehydro-3-deoxy-6-phospho-D-gluconate <=> D-Glyceraldehyde 3-phosphate + Pyruvate (R05605, EC 4.1.2.14). Catalysed by 2-dehydro-3-deoxyphosphogluconate aldolase / (4S)-4-hydroxy-2-oxoglutarate aldolase: Tmari_0063.

## Further reactions
- beta-D-Glucuronoside => D-Glucuronate. H2O + beta-D-Glucuronoside <=> D-Glucuronate + Alcohol (R01478, EC 3.2.1.31). Catalysed by beta-glucuronidase: Tmari_1066.
- D-Xylulose <=> D-Xylulose 5-phosphate. ATP + D-Xylulose <=> ADP + D-Xylulose 5-phosphate (R01639, EC 2.7.1.17). Catalysed by xylulokinase: Tmari_0113.
- D-Galacturonate <=> D-Tagaturonate (R01983, EC 5.3.1.12). Catalysed by glucuronate isomerase: Tmari_0061.
- L-Xylulose <=> L-Xylulose 1-phosphate. ATP + L-Xylulose <=> ADP + L-Xylulose 1-phosphate (R01902, EC 2.7.1.5). Catalysed by rhamnulokinase: Tmari_1077.
- L-Xylulose 1-phosphate <=> Glycerone phosphate + Glycolaldehyde (R01785, EC 4.1.2.19). Catalysed by rhamnulose-1-phosphate aldolase: Tmari_1076.
- L-Xylulose <=> L-Lyxose (R01906, EC 5.3.1.-). Catalysed by L-rhamnose isomerase / sugar isomerase: Tmari_1075.
- D-Xylose <=> D-Xylulose (R01432, EC 5.3.1.5). Catalysed by xylose isomerase: Tmari_1676.
- Pectate => 4-(4-Deoxy-alpha-D-gluc-4-enuronosyl)-D-galacturonate. Pectate <=> 4-(4-Deoxy-alpha-D-gluc-4-enuronosyl)-D-galacturonate + Pectate (R02361, EC 4.2.2.2). Catalysed by pectate lyase: Tmari_0430.
- D-Tagaturonate <=> D-Fructuronate (R11624, EC 5.1.2.7). Catalysed by tagaturonate epimerase: Tmari_0437.
- D-Ribulose 5-phosphate <=> D-Xylulose 5-phosphate (R01529, EC 5.1.3.1). Catalysed by ribulose-phosphate 3-epimerase: Tmari_1726.
- D-Arabinose <=> D-Ribulose (R01577, EC 5.3.1.3). Catalysed by L-fucose/D-arabinose isomerase: Tmari_0305.
- D-Ribulose <=> D-Ribulose 5-phosphate. ATP + D-Ribulose <=> ADP + D-Ribulose 5-phosphate (R01526, EC 2.7.1.16). Catalysed by ribulokinase: Tmari_0282.
- L-Arabinose <=> L-Ribulose (R01761, EC 5.3.1.4). Catalysed by L-arabinose isomerase: Tmari_0274.
- L-Ribulose <=> L-Ribulose 5-phosphate. ATP + L-Ribulose <=> ADP + L-Ribulose 5-phosphate (R02439, EC 2.7.1.16). Catalysed by ribulokinase: Tmari_0282.
- L-Ribulose 5-phosphate <=> D-Xylulose 5-phosphate (R05850, EC 5.1.3.4). Catalysed by L-ribulose-5-phosphate 4-epimerase: Tmari_0281.

## Modules complete in this genome
- Glucuronate degradation, glucuronate => pyruvate + glyceraldehyde-3P (M00061)
